Galactose metabolism - Bombus huntii (Hunt bumble bee)
KEGG pathway bhun00052
Organism: Bombus huntii (Hunt bumble bee) (Eukaryotes > Animals > Insects > Hymenoptera)
Genes are placed on KEGG's reference pathway by orthology. The organism may not use every step.
Class: Metabolism > Carbohydrate metabolism

## Galactose degradation, Leloir pathway, galactose => alpha-D-glucose-1P (module M00632, complete in this genome)
(1) D-Galactose <=> alpha-D-Galactose (R10619, EC 5.1.3.3). Catalysed by aldose 1-epimerase: 126863580, 126863678, 126871224.
(2) alpha-D-Galactose => alpha-D-Galactose 1-phosphate. ATP + alpha-D-Galactose <=> ADP + alpha-D-Galactose 1-phosphate (R01092, EC 2.7.1.6). Catalysed by galactokinase: 126865471.
(3) alpha-D-Galactose 1-phosphate + UDP-glucose <=> UDP-alpha-D-galactose + D-Glucose 1-phosphate. UDP-glucose + alpha-D-Galactose 1-phosphate <=> D-Glucose 1-phosphate + UDP-alpha-D-galactose (R00955, EC 2.7.7.12). Catalysed by UDPglucose--hexose-1-phosphate uridylyltransferase: Galt (126869381).
(4) UDP-alpha-D-galactose <=> UDP-glucose. UDP-glucose <=> UDP-alpha-D-galactose (R00291, EC 5.1.3.2). Catalysed by UDP-glucose 4-epimerase: 126866374, Gale (126867588).

## Further reactions
* D-Galactose <=> Galactitol. D-Galactose + NADH + H+ <=> Galactitol + NAD+ (R01093, EC 1.1.1.21). Catalysed by aldehyde reductase: 126870434, 126870435, 126870436.
* D-Tagatose 6-phosphate <=> D-Tagatose 1,6-bisphosphate. D-Tagatose 6-phosphate + ATP <=> D-Tagatose 1,6-bisphosphate + ADP (R03236, EC 2.7.1.11). Catalysed by 6-phosphofructokinase 1: Pfk (126866716).
* D-Tagatose 6-phosphate <=> D-Tagatose 1,6-bisphosphate. CTP + D-Tagatose 6-phosphate <=> CDP + D-Tagatose 1,6-bisphosphate (R03237, EC 2.7.1.11). Catalysed by 6-phosphofructokinase 1: Pfk.
* D-Tagatose 6-phosphate <=> D-Tagatose 1,6-bisphosphate. UTP + D-Tagatose 6-phosphate <=> UDP + D-Tagatose 1,6-bisphosphate (R03238, EC 2.7.1.11). Catalysed by 6-phosphofructokinase 1: Pfk.
* D-Tagatose 6-phosphate <=> D-Tagatose 1,6-bisphosphate. ITP + D-Tagatose 6-phosphate <=> IDP + D-Tagatose 1,6-bisphosphate (R03239, EC 2.7.1.11). Catalysed by 6-phosphofructokinase 1: Pfk.
* D-Galactose <=> Galactitol. D-Galactose + NADPH + H+ <=> Galactitol + NADP+ (R01095, EC 1.1.1.21). Catalysed by aldehyde reductase: 126870434, 126870435, 126870436.
* Lactose => alpha-D-Glucose + D-Galactose. Lactose + H2O <=> alpha-D-Glucose + D-Galactose (R01678, EC 3.2.1.23). Catalysed by beta-galactosidase: 126870984.
* alpha-D-Glucose <=> alpha-D-Glucose 6-phosphate. ATP + alpha-D-Glucose <=> ADP + alpha-D-Glucose 6-phosphate (R01786, EC 2.7.1.1). Catalysed by hexokinase: 126867611, Hex-A (126869919).
* Sucrose => D-Glucose + D-Fructose. Sucrose + H2O <=> D-Fructose + D-Glucose (R00801, EC 3.2.1.20). Catalysed by alpha-glucosidase: 126873809, 126874087, 126874088, Hbg3 (126874640); lysosomal alpha-glucosidase: 126865457.
* D-Glucose 1-phosphate <=> UDP-glucose. UTP + D-Glucose 1-phosphate <=> Diphosphate + UDP-glucose (R00289, EC 2.7.7.9). Catalysed by UTP--glucose-1-phosphate uridylyltransferase: UGP (126874391).
* D-Glucose 1-phosphate <=> alpha-D-Glucose 6-phosphate (R00959, EC 5.4.2.2). Catalysed by phosphoglucomutase: Pgm1 (126870056); phosphoglucomutase / phosphopentomutase: Pgm2a (126869258).

## Modules complete in this genome
* Galactose degradation, Leloir pathway, galactose => alpha-D-glucose-1P (M00632)
* UDP-Gal biosynthesis, Gal => UDP-Gal (M00554)
